Glycerol fermentation in Aspergillus calidoustus

Class: Polyol metabolism. Proteins placed by automatic annotation (unreviewed entries).

Sub-pathway: glycerone phosphate from glycerol (oxidative route)
Step 2 of 2: glycerone kinase (EC 2.7.1.29); triokinase (EC 2.7.1.28). Genes: ASPCAL04525 (A0A0U5C5F5), ASPCAL11674 (A0A0U5GC12)
  dihydroxyacetone + ATP = dihydroxyacetone phosphate + ADP + H(+) [RHEA:15773]
  D-glyceraldehyde + ATP = D-glyceraldehyde 3-phosphate + ADP + H(+) [RHEA:13941]
